Protein glycosylation in Cohnella phaseoli

Class: Protein modification. Proteins placed by automatic annotation (unreviewed entries).

Other members. Genes: DFP98_13960 (A0A3D9I3Y9)
